Organism: Alca torda. Proteins placed by automatic annotation (unreviewed entries).

Other members. Genes: Papss2 (ALCTOR_R06526, A0A7K6YZW3)

Pathway: sulfate assimilation (sulfur metabolism) in Alca torda.
